MapMan bin: DNA damage response > nucleotide excision repair (NER) > multi-functional TFIIh complex > core module > subunit XPD
Species: Setaria italica
Database: MapMan bin assignment (PLAZA 5.0)
Identifier: 14.6.3.2.1
Parent bin: DNA damage response > nucleotide excision repair (NER) > multi-functional TFIIh complex > core module

Genes assigned to this bin (1):
- Seita.3G059200
